Pathway: Citrate cycle (TCA cycle) - Variibacter gotjawalensis
KEGG pathway vgo00020
Organism: Variibacter gotjawalensis (Prokaryotes > Bacteria > Alphaproteobacteria > Variibacter)
The steps and any description are KEGG's general ones. This genome's genes are matched to them by orthology.
Class: Metabolism > Carbohydrate metabolism

Citrate cycle (TCA cycle, Krebs cycle) (module M00009, complete in this genome)
Step 1: Acetyl-CoA + Oxaloacetate <=> Citrate. Citrate + CoA <=> Acetyl-CoA + H2O + Oxaloacetate (R00351, EC 2.3.3.1). Catalysed by citrate synthase: gltA (GJW-30_1_02822).
Step 2: Citrate <=> Isocitrate. Citrate <=> cis-Aconitate + H2O (R01325, EC 4.2.1.3). Catalysed by aconitate hydratase: acnA (GJW-30_1_01195). Then: Isocitrate <=> cis-Aconitate + H2O (R01900, EC 4.2.1.3). Catalysed by aconitate hydratase: acnA. Alternatively: Citrate <=> Isocitrate (R01324, EC 4.2.1.3). Catalysed by aconitate hydratase: acnA.
Step 3: Isocitrate => 2-Oxoglutarate. Isocitrate + NADP+ <=> Oxalosuccinate + NADPH + H+ (R01899, EC 1.1.1.42). Catalysed by isocitrate dehydrogenase: icd_2 (GJW-30_1_02287). Then: Oxalosuccinate <=> 2-Oxoglutarate + CO2 (R00268, EC 1.1.1.42). Catalysed by isocitrate dehydrogenase: icd_2. Alternatively: Isocitrate + NADP+ <=> 2-Oxoglutarate + CO2 + NADPH + H+ (R00267, EC 1.1.1.42). Catalysed by isocitrate dehydrogenase: icd_2. Alternatively: Isocitrate + NAD+ <=> 2-Oxoglutarate + CO2 + NADH + H+ (R00709, EC 1.1.1.41). Catalysed by isocitrate dehydrogenase (NAD+): icd_1 (GJW-30_1_02260), hicd_2 (GJW-30_1_04113).
Step 4: 2-Oxoglutarate + Enzyme N6-(lipoyl)lysine => [Dihydrolipoyllysine-residue succinyltransferase] S-succinyldihydrolipoyllysine. 2-Oxoglutarate + Thiamin diphosphate <=> 3-Carboxy-1-hydroxypropyl-ThPP + CO2 (R00621, EC 1.2.4.2). Catalysed by 2-oxoglutarate dehydrogenase E1 component: sucA (GJW-30_1_01220). Then: 3-Carboxy-1-hydroxypropyl-ThPP + Enzyme N6-(lipoyl)lysine <=> [Dihydrolipoyllysine-residue succinyltransferase] S-succinyldihydrolipoyllysine + Thiamin diphosphate (R03316, EC 1.2.4.2). Catalysed by 2-oxoglutarate dehydrogenase E1 component: sucA. Alternatively: 2-Oxoglutarate + Enzyme N6-(lipoyl)lysine <=> [Dihydrolipoyllysine-residue succinyltransferase] S-succinyldihydrolipoyllysine + CO2 (R01700, EC 1.2.4.2). Catalysed by 2-oxoglutarate dehydrogenase E1 component: sucA.
Step 5: [Dihydrolipoyllysine-residue succinyltransferase] S-succinyldihydrolipoyllysine <=> Succinyl-CoA + Enzyme N6-(dihydrolipoyl)lysine. Succinyl-CoA + Enzyme N6-(dihydrolipoyl)lysine <=> CoA + [Dihydrolipoyllysine-residue succinyltransferase] S-succinyldihydrolipoyllysine (R02570, EC 2.3.1.61). Catalysed by 2-oxoglutarate dehydrogenase E2 component (dihydrolipoamide succinyltransferase): sucB (GJW-30_1_01219).
Step 6: Enzyme N6-(dihydrolipoyl)lysine <=> Enzyme N6-(lipoyl)lysine. Enzyme N6-(dihydrolipoyl)lysine + NAD+ <=> Enzyme N6-(lipoyl)lysine + NADH + H+ (R07618, EC 1.8.1.4). Catalysed by dihydrolipoyl dehydrogenase: lpd3 (GJW-30_1_01217), lpd (GJW-30_1_02985).
- Alternative to steps 4-5: 2-Oxoglutarate <=> Succinyl-CoA. 2 Reduced ferredoxin + Succinyl-CoA + CO2 + 2 H+ <=> 2 Oxidized ferredoxin + 2-Oxoglutarate + CoA (R01197, EC 1.2.7.11, 1.2.7.3). Catalysed by 2-oxoglutarate/2-oxoacid ferredoxin oxidoreductase subunit alpha: korA (GJW-30_1_03564); 2-oxoglutarate/2-oxoacid ferredoxin oxidoreductase subunit beta: korB (GJW-30_1_03566).
Step 7: Succinyl-CoA <=> Succinate. ATP + Succinate + CoA <=> ADP + Orthophosphate + Succinyl-CoA (R00405, EC 6.2.1.5). Catalysed by succinyl-CoA synthetase alpha subunit: sucD_1 (GJW-30_1_01221); succinyl-CoA synthetase beta subunit: sucC (GJW-30_1_01224).
Step 8: Succinate <=> Fumarate. Quinone + Succinate <=> Hydroquinone + Fumarate (R02164, EC 1.3.5.1). Catalysed by succinate dehydrogenase flavoprotein subunit: sdhA (GJW-30_1_01253); succinate dehydrogenase iron-sulfur subunit: sdhB_2 (GJW-30_1_01254); succinate dehydrogenase cytochrome b subunit: sdhC (GJW-30_1_01251); succinate dehydrogenase membrane anchor subunit: GJW-30_1_01252; succinate dehydrogenase flavoprotein subunit: frdA (GJW-30_1_00143); succinate dehydrogenase iron-sulfur subunit: sdhB_1 (GJW-30_1_00136); succinate dehydrogenase subunit C: GJW-30_1_00137; succinate dehydrogenase subunit D: GJW-30_1_00138.
Step 9: Fumarate <=> (S)-Malate. (S)-Malate <=> Fumarate + H2O (R01082, EC 4.2.1.2). Catalysed by fumarate hydratase, class I: fumA (GJW-30_1_02277); fumarate hydratase subunit alpha: ttdA (GJW-30_1_00140); fumarate hydratase, class II: fumC (GJW-30_1_01871).
Step 10: (S)-Malate <=> Oxaloacetate. (S)-Malate + NAD+ <=> Oxaloacetate + NADH + H+ (R00342, EC 1.1.1.37). Catalysed by malate dehydrogenase: mdh (GJW-30_1_01225).

Pyruvate oxidation, pyruvate => acetyl-CoA (module M00307, complete in this genome)
Step 1: Pyruvate + Thiamin diphosphate => 2-(alpha-Hydroxyethyl)thiamine diphosphate. Pyruvate + Thiamin diphosphate <=> 2-(alpha-Hydroxyethyl)thiamine diphosphate + CO2 (R00014, EC 1.2.4.1). Catalysed by pyruvate dehydrogenase E1 component subunit alpha: acoA_2 (GJW-30_1_02977); pyruvate dehydrogenase E1 component subunit beta: bfmBAB_2 (GJW-30_1_02979); pyruvate dehydrogenase E1 component: aceE (GJW-30_1_00126).
Step 2: 2-(alpha-Hydroxyethyl)thiamine diphosphate + Enzyme N6-(lipoyl)lysine <=> [Dihydrolipoyllysine-residue acetyltransferase] S-acetyldihydrolipoyllysine + Thiamin diphosphate (R03270, EC 1.2.4.1). Catalysed by pyruvate dehydrogenase E1 component subunit alpha: acoA_2; pyruvate dehydrogenase E1 component subunit beta: bfmBAB_2; pyruvate dehydrogenase E1 component: aceE.
Step 3: [Dihydrolipoyllysine-residue acetyltransferase] S-acetyldihydrolipoyllysine <=> Acetyl-CoA + Enzyme N6-(dihydrolipoyl)lysine. Acetyl-CoA + Enzyme N6-(dihydrolipoyl)lysine <=> CoA + [Dihydrolipoyllysine-residue acetyltransferase] S-acetyldihydrolipoyllysine (R02569, EC 2.3.1.12). Catalysed by pyruvate dehydrogenase E2 component (dihydrolipoyllysine-residue acetyltransferase): pdhC (GJW-30_1_02982).
- Alternative to steps 1-3: Pyruvate => Acetyl-CoA. Pyruvate + CoA + NAD+ <=> Acetyl-CoA + CO2 + NADH + H+ (R00209, EC 1.2.1.104). Catalysed by pyruvate dehydrogenase E1 component subunit alpha: acoA_2; pyruvate dehydrogenase E1 component subunit beta: bfmBAB_2; pyruvate dehydrogenase E1 component: aceE; dihydrolipoyl dehydrogenase: lpd3, lpd; pyruvate dehydrogenase E2 component (dihydrolipoyllysine-residue acetyltransferase): pdhC. Alternatively: 2 Reduced ferredoxin + Acetyl-CoA + CO2 + 2 H+ <=> 2 Oxidized ferredoxin + Pyruvate + CoA (R01196, EC 1.2.7.11). Catalysed by 2-oxoglutarate/2-oxoacid ferredoxin oxidoreductase subunit alpha: korA; 2-oxoglutarate/2-oxoacid ferredoxin oxidoreductase subunit beta: korB.
Step 4: Enzyme N6-(dihydrolipoyl)lysine <=> Enzyme N6-(lipoyl)lysine. Reaction R07618 (lpd3, lpd), as in step 6 of module M00009.

Further reactions
- Oxaloacetate => Phosphoenolpyruvate. ATP + Oxaloacetate <=> ADP + Phosphoenolpyruvate + CO2 (R00341, EC 4.1.1.49). Catalysed by phosphoenolpyruvate carboxykinase (ATP): pckA (GJW-30_1_01808).

Modules complete in this genome
- Citrate cycle, first carbon oxidation, oxaloacetate => 2-oxoglutarate (M00010)
- Citrate cycle, second carbon oxidation, 2-oxoglutarate => oxaloacetate (M00011)
- Gluconeogenesis, oxaloacetate => fructose-6P (M00003)
- Citrate cycle (TCA cycle, Krebs cycle) (M00009)
- Pyruvate oxidation, pyruvate => acetyl-CoA (M00307)
